# Homologous recombination - Bacterium AB1
KEGG pathway baab03440
Organism: Bacterium AB1 (Prokaryotes > Bacteria > unclassified Bacteria)
The steps and any description are KEGG's general ones. This genome's genes are matched to them by orthology.
Only part of this genome's gene assignments is listed here.
Class: Genetic Information Processing > Replication and repair

Genes
  ruvC (AB837_00634): crossover junction endodeoxyribonuclease RuvC [K01159; EC 3.1.21.10]
  dnaB (AB837_00103): replicative DNA helicase [K02314; EC 5.6.2.3]
  dnaE (AB837_00326): DNA polymerase III subunit alpha [K02337; EC 2.7.7.7]
  polC (AB837_00093): DNA polymerase III subunit epsilon [K02342; EC 2.7.7.7]
  dnaX (AB837_00038): DNA polymerase III subunit gamma/tau [K02343; EC 2.7.7.7]
  recA (AB837_00387): recombination protein RecA [K03553]
